EMBL GEMs Nocardia paucivorans NBRC 100373: genome-scale metabolic model of Nocardia paucivorans NBRC 100373
Built automatically with CarveMe from the RefSeq genome (Machado et al. 2018, PMID 30192979).

The model has 1425 reactions, 1047 metabolites and 811 genes. Metabolites by compartment: cytosol 789, extracellular space 131, periplasm 127.
The model file names no subsystems; reactions are grouped by the subsystem or pathway that their identifiers have in BiGG, VMH, KEGG or MetaCyc, so a group may be only a fragment of its pathway.

Subsystems (reactions, genes):
- Exchange and demand reactions: 130, 0
- Cofactor and Prosthetic Group Biosynthesis: 122, 121
- Cell Envelope Biosynthesis: 107, 46
- Transport, Inner Membrane: 93, 37
- Nucleotide Salvage Pathway: 91, 63
- Glycerophospholipid metabolism: 80, 20
- Alternate Carbon Metabolism: 69, 71
- Transport: 66, 45
- Membrane Lipid Metabolism: 51, 34
- Transport, Outer Membrane Porin: 45, 0
- Arginine and proline metabolism: 34, 33
- Inorganic Ion Transport and Metabolism: 31, 11
- Transport, extracellular: 30, 18
- Glycolysis / Gluconeogenesis: 22, 34
- Purine and Pyrimidine Biosynthesis: 20, 21
- Reactions with no subsystem: 20, 15
- Fatty Acid Metabolism: 20, 12
- Tyrosine, Tryptophan, and Phenylalanine Metabolism: 18, 17
- Methionine Metabolism: 16, 12
- Folate Metabolism: 16, 15
- Valine, leucine, and isoleucine metabolism: 14, 15
- Citric Acid Cycle: 14, 21
- Oxidative Phosphorylation: 14, 28
- Pyruvate metabolism: 13, 15
- Threonine and Lysine Metabolism: 13, 17
- Carbohydrates and related molecules: 11, 6
- Membrane Metabolism: 11, 6
- Histidine metabolism: 10, 12
- Aromatic Compound degradation: 9, 5
- Glycine and Serine Metabolism: 9, 10
- Murein Recycling: 8, 4
- Cysteine Metabolism: 8, 15
- Phosphate and sulfur: 8, 2
- Pentose phosphate pathway: 8, 8
- Anaplerotic Reactions: 8, 8
- Nitrogen metabolism: 7, 9
- Transport, Outer Membrane: 6, 0
- Vitamins and Cofactor Biosynthesis: 6, 4
- Redox Metabolism: 6, 10
- Lysine metabolism: 6, 5
- Fatty acid activation: 6, 7
- Lipids: 5, 5
- Alanine and Aspartate Metabolism: 5, 8
- TCA cycle: 4, 5
- Sulfur metabolism: 4, 4
- Methylglyoxal Metabolism: 4, 8
- Other Amino Acid Metabolism: 4, 2
- Polyprenyl Metabolism: 4, 1
- Glutamate metabolism: 4, 5
- Lipopolysaccharide Biosynthesis / Recycling: 4, 0
- Fatty Acid Degradation: 3, 9
- Nucleotide Metabolism: 3, 3
- Amino Acid Metabolism: 3, 5
- Glycine, serine and threonine metabolism: 3, 4
- Aromatic Compounds Degradation, Toluene Pathway: 3, 3
- Purine metabolism: 3, 1
- Pyrimidine metabolism: 3, 2
- Valine, leucine and isoleucine degradation: 3, 4
- Membrane bioenergetics: 3, 1
- Glyoxylate Metabolism: 3, 2
- Murein Biosynthesis: 3, 7
- Energy Metabolism: 3, 3
- Propanoate metabolism: 2, 9
- Purine synthesis: 2, 1
- Glycerolipid metabolism: 2, 3
- Folate biosynthesis: 2, 1
- Riboflavin metabolism: 2, 2
- Glucan Metabolism: 2, 1
- Glyoxylate and dicarboxylate metabolism: 2, 4
- Glycine, serine, alanine, and threonine metabolism: 2, 2
- Glutathione metabolism: 2, 3
- Putative Transporters: 2, 0
- Channel-type facilitator: 2, 7
- Fructose and mannose metabolism: 2, 2
- Sugar Metabolism: 2, 1
- Biomass and maintenance functions: 2, 3
- Gluconeogenesis: 2, 3
- Phenylalanine metabolism: 2, 1
- Respiration: 2, 2
- Cofactor Metabolism: 2, 2
- Benzoate degradation: 1, 1
- Urea cycle and metabolism of amino groups: 1, 1
- Aminosugars metabolism: 1, 1
- Transport of unknown mechanism: 1, 0
- Thiamine metabolism: 1, 1
- IMP Biosynthesis: 1, 3
- Ubiquinone Biosynthesis: 1, 1
- Phenylalanine, tyrosine and tryptophan biosynthesis: 1, 0
- Alternate Carbon and Nitrogen source, Amines and Polyamines Metabolism: 1, 1
- Starch and sucrose metabolism: 1, 1
- Cellulose Metabolism: 1, 0
- UTP/CTP de novo Synthesis: 1, 1
- Fatty acid synthesis: 1, 0
- Methane metabolism: 1, 2
- Wood Ljungadhl Pathway: 1, 1
- Photosynthesis: 1, 0
- Respiratory chain: 1, 2
- One carbon pool by folate: 1, 1
- Central Metabolism: 1, 1
- Calvin cycle/Pentose phosphate pathway: 1, 1
- Butanoate metabolism: 1, 3
- Tyrosine metabolism: 1, 1
- Laminarine Metabolism: 1, 1
- Inositol phosphate metabolism: 1, 1
- 1 2 Propanediol Catabolism: 1, 1
- Inositol Metabolism: 1, 1
- Nicotinate and nicotinamide metabolism: 1, 1
- Other: 1, 0
- Nitrite metabolism: 1, 1
- Photorespiration/Glyoxylate Degredation: 1, 1
- CoA Biosynthesis: 1, 1
- Vitamin B6 metabolism: 1, 1
- Pyridoxine Metabolism: 1, 1
- Nucleotides: 1, 2
- Secondary transporters: 1, 0
- Oxidoreduction of electron transfer metabolites: 1, 1
- Cofactor and Prosthetic Group Metabolism: 1, 3
- Tryptophan metabolism: 1, 1
- Nucleotides and nucleic acids: 1, 0

Biomass reaction Biomass reaction: 0.000215957 10-Formyltetrahydrofolate + 0.497466 L-Alanine + 0.000215957 S-Adenosyl-L-methionine + 0.286451 L-Arginine + 0.233442 L-Asparagine + 0.233442 L-Aspartate + 52.4155 ATP + 0.00504062 Calcium + 0.00504062 Chloride + 0.000557809 Coenzyme A + 9.68419e-05 Co2+ + 0.129292 CTP + 0.000686609 Cu2+ + 0.0886878 L-Cysteine + 0.0253397 DATP + 0.0261638 DCTP + 0.0261638 DGTP + 0.0253397 DTTP + 0.000215957 Flavin adenine dinucleotide oxidized + 0.00650293 Fe2+ + 0.00756142 Fe3+ + 0.254849 L-Glutamine + 0.254849 L-Glutamate + 0.59329 Glycine + 0.208303 GTP + 47.0666 H2O + 0.0917461 L-Histidine + 0.281354 L-Isoleucine + 0.189029 Potassium + 0.436303 L-Leucine + 0.332324 L-Lysine + 0.148832 L-Methionine + 0.00840103 Magnesium + 0.000215957 5,10-Methylenetetrahydrofolate + 0.000669178 Mn2+ + 9.68419e-05 Menaquinol 8 + 0.00177318 Nicotinamide adenine dinucleotide + 0.000432883 Nicotinamide adenine dinucleotide phosphate + 0.179414 L-Phenylalanine + 0.214074 L-Proline + 0.000215957 Pyridoxal 5'-phosphate + 0.000215957 Riboflavin + 0.208977 L-Serine + 0.004201 Sulfate + 0.000215957 5,6,7,8-Tetrahydrofolate + 0.000215957 Thiamine diphosphate + 0.245675 L-Threonine + 0.0550478 L-Tryptophan + 0.133541 L-Tyrosine + 0.0968419 Undecaprenyl-diphospho-N-acetylmuramoyl-(N-acetylglucosamine)-L-ala-D-glu-meso-2,6-diaminopimeloyl-D-ala-D-ala + 0.139553 UTP + 0.409798 L-Valine + 0.000330231 Zinc => 52.2462 ADP + 52.2462 H+ + 52.242 Phosphate + 0.749462 Diphosphate